One subsystem of AGORA2 Clostridium celatum DSM 1785, a genome-scale metabolic model of Clostridium celatum DSM 1785, version 2.01: 26 reactions and 16 genes.

1. acyl-CoA dehydrogenase (Isobutiryl-CoA), EC 1.3.8.1
   2 isobutyryl-CoA(4-) + O2 => 2 2-Methylprop-2-enoyl-CoA + 2 H2O  (cytosol)
   Genes: g.32222.CDS.294

2. dihydroxy-acid dehydratase (2,3-dihydroxy-3-methylbutanoate), EC 4.2.1.9
   (R)-2,3-Dihydroxy-3-methylbutanoate => 3-methyl-2-oxobutanoate + H2O  (cytosol)
   Genes: 545697.3.719.peg

3. 3-methyl-2-oxobutanoate synthase, EC 2.3.3.13, 4.1.3.12
   3-Carboxy-3-hydroxy-4-methylpentanoate + CoA + H+ <=> 3-methyl-2-oxobutanoate + Acetyl-CoA + H2O  (cytosol)
   Genes: 545697.3.2043.peg

4. Valine Transaminase, EC 2.6.1.42, 2.6.1.6
   2-Oxoglutarate + L-valine <=> 3-methyl-2-oxobutanoate + L-glutamate  (cytosol)
   Genes: 545697.3.235_18.peg or 545697.3.2957_18.peg

5. Isoleucine Transaminase, EC 2.6.1.42
   2-Oxoglutarate + L-isoleucine <=> 3-methyl-2-oxopentanoate + L-glutamate  (cytosol)
   Genes: 545697.3.235_18.peg or 545697.3.2957_18.peg

6. 2-oxoisovalerate dehydrogenase (acylating; 3-methyl-2-oxopentanoate), EC 1.2.1.25
   3-methyl-2-oxopentanoate + CoA + NAD+ => 2-methylbutanoyl-CoA(4-) + CO2 + NADH  (cytosol)

7. (S)-2-methylbutanoyl-CoA:oxygen 2,3-oxidoreductase, EC 1.3.8.1
   2 2-methylbutanoyl-CoA(4-) + O2 => 2 2-methylcrotonoyl-CoA(4-) + 2 H2O  (cytosol)
   Genes: g.32222.CDS.294

8. Leucine Transaminase, EC 2.6.1.42, 2.6.1.6, 2.6.1.67
   2-Oxoglutarate + L-leucine <=> 4-methyl-2-oxopentanoate + L-glutamate  (cytosol)
   Genes: 545697.3.235_18.peg or 545697.3.2957_18.peg

9. 2-oxoisovalerate dehydrogenase (acylating; 4-methyl-2-oxopentaoate), EC 1.2.1.25
   4-methyl-2-oxopentanoate + CoA + NAD+ <=> CO2 + Isovaleryl-CoA + NADH  (cytosol)

10. citramalate synthase
   Acetyl-CoA + H2O + Pyruvate => (R)-2-Methylmalate + CoA + H+  (cytosol)
   Genes: 545697.3.723.peg

11. (2R,3S)-3-methylmalate:NAD+ oxidoreductase
   D-erythro-3-Methylmalate + NAD+ => 2-Oxobutanoate + CO2 + NADH  (cytosol)
   Genes: 545697.3.720.peg

12. (S)-2-Aceto-2-hydroxybutanoate pyruvate-lyase (carboxylating), EC 2.2.1.6
   2-Oxobutanoate + Hydroxy ethyl Thiamin diphosphate <=> (S)-2-Aceto-2-hydroxybutanoate + Thiamine diphosphate  (cytosol)
   Genes: 545697.3.718_6.peg or 545697.3.724_7.peg

13. (S)-2-Aceto-2-hydroxybutanoate isomerase, EC 1.1.1.86, 5.4.99.3
   (S)-2-Aceto-2-hydroxybutanoate <=> (R)-3-Hydroxy-3-methyl-2-oxopentanoate  (cytosol)
   Genes: ((g.32222.CDS.156)) or ((g.32222.CDS.156))

14. (R)-2,3-Dihydroxy-3-methylpentanoate:NADP+ oxidoreductase, EC 1.1.1.86
   (R)-2,3-Dihydroxy-3-methylpentanoate + NADP+ <=> (R)-3-Hydroxy-3-methyl-2-oxopentanoate + H+ + NADPH  (cytosol)
   Genes: ((g.32222.CDS.156)) or ((g.32222.CDS.156))

15. ketol-acid reductoisomerase (2-Acetolactate), EC 1.1.1.86
   (S)-2-Aceto-2-hydroxybutanoate + H+ + NADPH <=> (R)-2,3-Dihydroxy-3-methylpentanoate + NADP+  (cytosol)
   Genes: 545697.3.717.peg

16. Dihydroxy-acid dehydratase (2,3-dihydroxy-3-methylpentanoate), EC 4.2.1.9
   (R)-2,3-Dihydroxy-3-methylpentanoate => 3-methyl-2-oxopentanoate + H2O  (cytosol)
   Genes: 545697.3.719.peg

17. pyruvatethiamin diphosphate acetaldehydetransferase, EC 2.2.1.6
   H+ + Pyruvate + Thiamine diphosphate => CO2 + Hydroxy ethyl Thiamin diphosphate  (cytosol)
   Genes: 545697.3.peg.718 or 545697.3.peg.724

18. 2-Acetolactate pyruvate-lyase (carboxylating), EC 2.2.1.6
   (S)-2-Acetolactate + Thiamine diphosphate <=> Hydroxy ethyl Thiamin diphosphate + Pyruvate  (cytosol)
   Genes: 545697.3.718_6.peg or 545697.3.724_7.peg

19. 3-isopropylmalate dehydrogenase (EC 1.1.1.85)
   3-Carboxy-2-hydroxy-4-methylpentanoate + NAD+ <=> 3-Carboxy-4-methyl-2-oxopentanoate + H+ + NADH  (cytosol)
   Genes: 545697.3.720.peg

20. 2-Oxo-4-methyl-3-carboxypentanoate decarboxylation, EC 1.1.1.85
   3-Carboxy-4-methyl-2-oxopentanoate + H+ => 4-methyl-2-oxopentanoate + CO2  (cytosol)

21. 3-isopropylmalate dehydratase, EC 4.2.1.33
   3-Carboxy-2-hydroxy-4-methylpentanoate <=> 2-Isopropylmaleate + H2O  (cytosol)
   Genes: 545697.3.721_16.peg or 545697.3.722_15.peg

22. 2-isopropylmalate hydratase, EC 4.2.1.33
   2-Isopropylmaleate + H2O <=> 3-Carboxy-3-hydroxy-4-methylpentanoate  (cytosol)
   Genes: 545697.3.721_16.peg or 545697.3.722_15.peg

23. ketol-acid reductoisomerase (2,3-dihydroxy-3-methylbutanoate), EC 1.1.1.86
   (R)-2,3-Dihydroxy-3-methylbutanoate + NADP+ <=> (S)-2-Acetolactate + H+ + NADPH  (cytosol)
   Genes: 545697.3.717.peg

24. (S)-2-Acetolactate isomerase, EC 5.4.99.3, 1.1.1.86
   (S)-2-Acetolactate <=> 2-Oxo-3-hydroxyisovalerate  (cytosol)
   Genes: 545697.3.717.peg

25. ketol-acid reductoisomerase (2,3-dihydroxy-3-methylbutanoate), EC 1.1.1.86
   (R)-2,3-Dihydroxy-3-methylbutanoate + NADP+ <=> 2-Oxo-3-hydroxyisovalerate + H+ + NADPH  (cytosol)
   Genes: 545697.3.717.peg

26. methylmalonate-semialdehyde dehydrogenase (propanol), EC 1.2.1.27
   CoA + NAD+ + Propanal => H+ + NADH + Propanoyl-CoA  (cytosol)
   Genes: g.32222.CDS.982

Genes: g.32222.CDS.156, 545697.3.2043.peg, 545697.3.718_6.peg, 545697.3.724_7.peg, 545697.3.peg.718, 545697.3.peg.724, g.32222.CDS.294, 545697.3.717.peg, 545697.3.723.peg, 545697.3.719.peg, 545697.3.235_18.peg, 545697.3.2957_18.peg, 545697.3.720.peg, 545697.3.721_16.peg, 545697.3.722_15.peg, g.32222.CDS.982

Subsystem: Valine, leucine, and isoleucine metabolism